# Ism1
Organism: Rattus norvegicus (translated from human by orthology)
Identifier: A0A8I5ZXL1

Regulation collected from pathway and interaction resources:
1. Foxp3 regulates transcription of Ism1 [HTRIdb; PMID 20554955]